One subsystem of EMBL GEMs Pontibacillus yanchengensis Y32, a genome-scale metabolic model of Pontibacillus yanchengensis Y32: 3 reactions and 2 genes.
The model file names no subsystems; reactions are grouped by the subsystem or pathway that their identifiers have in BiGG, VMH, KEGG or MetaCyc, so a group may be only a fragment of its pathway.

1. Dehydrogluconokinase, EC 2.7.1.13
   ATP + 2 H+ + 2-Dehydro-D-gluconate => ADP + 6-Phospho-2-dehydro-D-gluconate  (cytosol)
   Genes: WP_036818082.1

2. Phosphogluconate 2 dehydrogenase, EC 1.1.1.43
   Nicotinamide adenine dinucleotide phosphate - reduced + 6-Phospho-2-dehydro-D-gluconate <=> 6-Phospho-D-gluconate + 2 H+ + Nicotinamide adenine dinucleotide phosphate  (cytosol)
   Genes: WP_036823722.1

3. GADktpp, EC 1.1.99.3
   Flavin adenine dinucleotide oxidized [cytosol] + D-Gluconate [periplasm] <=> Flavin adenine dinucleotide reduced [cytosol] + 2-Dehydro-D-gluconate [periplasm]

Subsystem: Glycolysis